FAD biosynthesis in Marinobacterium mangrovicola

Class: Cofactor biosynthesis. Proteins placed by automatic annotation (unreviewed entries).

Sub-pathway: FAD from FMN
Step 1 of 1: FAD synthase (EC 2.7.7.2); riboflavin kinase (EC 2.7.1.26). Genes: CLV83_2891 (A0A4R1GJ23)
  FMN + ATP + H(+) = FAD + diphosphate [RHEA:17237]
  riboflavin + ATP = FMN + ADP + H(+) [RHEA:14357]
